Menaquinone biosynthesis in Lacimicrobium alkaliphilum YelD216

Genome GCF_001466725.1 (Gammaproteobacteria); 6 of 12 orthologous groups present.

- MenH, 2-succinyl-6-hydroxy-2,4-cyclohexadiene-1-carboxylate synthase (COG0596; EC 4.2.99.20): AT746_RS00935 (WP_062475147.1, 236 aa), AT746_RS01345 (WP_062475396.1, 438 aa), AT746_RS01370 (WP_062475407.1, 274 aa), AT746_RS02960 (WP_062476191.1, 334 aa), AT746_RS05945 (WP_062477788.1, 257 aa), AT746_RS06610 (WP_062478092.1, 299 aa), AT746_RS07670 (WP_062478647.1, 283 aa), AT746_RS10430 (WP_062480051.1, 254 aa), AT746_RS15190 (WP_156413715.1, 490 aa), AT746_RS18610 (WP_257721089.1, 253 aa)
  5-enolpyruvoyl-6-hydroxy-2-succinyl-cyclohex-3-ene-1-carboxylate = (1R,6R)-6-hydroxy-2-succinyl-cyclohexa-2,4-diene-1-carboxylate + pyruvate
- MenE/FadK, O-succinylbenzoic acid-CoA ligase (COG0318; EC 6.2.1.26): AT746_RS07675 (WP_062478650.1, 551 aa), AT746_RS12890 (WP_062480928.1, 447 aa), AT746_RS13320 (WP_062481088.1, 525 aa), AT746_RS17435 (WP_062483055.1, 522 aa), AT746_RS17480 (WP_062483078.1, 513 aa), AT746_RS17505 (WP_062483094.1, 555 aa)
  2-succinylbenzoate + ATP + CoA = 2-succinylbenzoyl-CoA + AMP + diphosphate
- FadM, 1,4-dihydroxy-2-naphthoyl-CoA hydrolase (COG0824; EC 3.1.2.28): AT746_RS01155 (WP_062475269.1, 132 aa), AT746_RS06450 (WP_062478008.1, 132 aa)
  1,4-dihydroxy-2-naphthoyl-CoA + H2O = 1,4-dihydroxy-2-naphthoate + CoA + H(+)
- MenA, 1,4-dihydroxy-2-naphthoate polyprenyltransferase (COG1575; EC 2.5.1.74): AT746_RS09120 (WP_257721082.1, 252 aa)
  an all-trans-polyprenyl diphosphate + 1,4-dihydroxy-2-naphthoate + H(+) = a 2-demethylmenaquinol + CO2 + diphosphate
- Add, 6-amino-6-deoxyfutalosine deaminase (COG1816; EC 3.5.4.40): AT746_RS08115 (WP_062478875.1, 334 aa)
  6-amino-6-deoxyfutalosine + H2O + H(+) = futalosine + NH4(+)
- MtnN, Futalosine hydrolase (COG0775; EC 3.2.2.26): AT746_RS03105 (WP_062476281.1, 232 aa)
  futalosine + H2O = dehypoxanthine futalosine + hypoxanthine
Not found in this genome: MenF (COG1169), MenD (COG1165), MenC (COG1441), MenB (COG0447), MqnA (COG1427), MqnD (COG2107)
